Tetrahydrofolate biosynthesis in Muntiacus reevesi

Class: Cofactor biosynthesis. Proteins placed by automatic annotation (unreviewed entries).

Sub-pathway: 5,6,7,8-tetrahydrofolate from 7,8-dihydrofolate
Step 1 of 1: dihydrofolate reductase (EC 1.5.1.3). Genes: FD755_000264 (A0A5J5MXP3), FD755_012705 (A0A5N3XS17)
  (6S)-5,6,7,8-tetrahydrofolate + NADP(+) = 7,8-dihydrofolate + NADPH + H(+) [RHEA:15009]
